Oxidative Phosphorylation in Thioclava atlantica 13D2W 2
Subsystem of EMBL GEMs Thioclava atlantica 13D2W 2, a genome-scale metabolic model of Thioclava atlantica 13D2W 2. It holds 28 reactions and 33 genes.
The model file names no subsystems; reactions are grouped by the subsystem or pathway that their identifiers have in BiGG, VMH, KEGG or MetaCyc, so a group may be only a fragment of its pathway.

1. Cytochrome oxidase bd (ubiquinol-8: 2 protons)
   2 H+ [cytosol] + 0.5 O2 [cytosol] + Ubiquinol-8 [cytosol] -> H2O [cytosol] + Ubiquinone-8 [cytosol] + 2 H+ [extracellular space]
   Genes: WP_038147813.1 and WP_038147814.1

2. Cytochrome oxidase bd (ubiquinol-8: 2 protons) (periplasm)
   2 H+ [cytosol] + 0.5 O2 [cytosol] + Ubiquinol-8 [cytosol] -> H2O [cytosol] + Ubiquinone-8 [cytosol] + 2 H+ [periplasm]
   Genes: (WP_038144712.1 and WP_038144713.1) or (WP_038147813.1 and WP_038147814.1)

3. Cytochrome oxidase bo3 (ubiquinol-8: 4 protons) (periplasm)
   4 H+ [cytosol] + 0.5 O2 [cytosol] + Ubiquinol-8 [cytosol] -> H2O [cytosol] + Ubiquinone-8 [cytosol] + 4 H+ [periplasm]
   Genes: (WP_038147722.1 and WP_051856095.1 and WP_081874947.1 and WP_081874948.1) or (WP_038147722.1 and WP_051856095.1 and WP_081874947.1 and WP_081875004.1)

4. Glycerol-3-phosphate dehydrogenase (ubiquinone-8)
   Glycerol 3-phosphate + Ubiquinone-8 -> Dihydroxyacetone phosphate + Ubiquinol-8  (cytosol)
   Genes: WP_038148005.1

5. Glucose dehydrogenase (ubiquinone-8 as acceptor)
   Ubiquinone-8 [cytosol] + D-Glucose [extracellular space] + H2O [extracellular space] -> Ubiquinol-8 [cytosol] + D-Gluconate [extracellular space] + H+ [extracellular space]
   Genes: WP_038143961.1

6. Glucose dehydrogenase (ubiquinone-8 as acceptor) (periplasm)
   Ubiquinone-8 [cytosol] + D-Glucose [periplasm] + H2O [periplasm] -> Ubiquinol-8 [cytosol] + D-Gluconate [periplasm] + H+ [periplasm]
   Genes: WP_038143961.1 or WP_081874805.1

7. Hydrogenase (ubiquinone-8: 2 protons)
   2 H+ [cytosol] + H2 [cytosol] + Ubiquinone-8 [cytosol] -> Ubiquinol-8 [cytosol] + 2 H+ [extracellular space]
   Genes: WP_038145390.1 and WP_038145393.1 and WP_078542014.1

8. Hydrogenase (ubiquinone-8: 2 protons) (periplasm)
   2 H+ [cytosol] + H2 [cytosol] + Ubiquinone-8 [cytosol] -> Ubiquinol-8 [cytosol] + 2 H+ [periplasm]
   Genes: WP_038145390.1 and WP_038145393.1 and WP_078542014.1

9. L-Lactate dehydrogenase (ubiquinone), EC 1.1.2.3
   L-Lactate + Ubiquinone-8 -> Pyruvate + Ubiquinol-8  (cytosol)
   Genes: WP_038142521.1

10. NADPH Quinone Reductase (Ubiquinone-8)
   H+ + NADPH + Ubiquinone-8 -> NADP+ + Ubiquinol-8  (cytosol)
   Genes: WP_038148580.1

11. NAD transhydrogenase, EC 1.6.1.3
   NAD+ + NADPH -> NADH + NADP+  (cytosol)
   Genes: WP_038147577.1 and WP_038147578.1

12. Nitrate reductase (Ubiquinol-8)
   2 H+ [cytosol] + Nitrate [cytosol] + Ubiquinol-8 [cytosol] -> H2O [cytosol] + Nitrite [cytosol] + Ubiquinone-8 [cytosol] + 2 H+ [extracellular space]
   Genes: WP_038143977.1 and WP_038143978.1 and WP_038144063.1 and WP_063137143.1

13. Nitrate reductase (Ubiquinol-8) (periplasm)
   2 H+ [cytosol] + Nitrate [cytosol] + Ubiquinol-8 [cytosol] -> H2O [cytosol] + Nitrite [cytosol] + Ubiquinone-8 [cytosol] + 2 H+ [periplasm]
   Genes: WP_038143977.1 and WP_038143978.1 and WP_038144063.1 and WP_063137143.1

14. QRr
   H+ + NADPH + Ubiquinone -> NADP+ + Ubiquinol  (cytosol)
   Genes: WP_038144354.1

15. NAD(P) transhydrogenase, EC 1.6.1.1
   NADH [cytosol] + NADP+ [cytosol] + 2 H+ [extracellular space] -> 2 H+ [cytosol] + NAD+ [cytosol] + NADPH [cytosol]
   Genes: WP_038147577.1 and WP_038147578.1

16. NAD(P) transhydrogenase (periplasm), EC 1.6.1.1
   NADH [cytosol] + NADP+ [cytosol] + 2 H+ [periplasm] -> 2 H+ [cytosol] + NAD+ [cytosol] + NADPH [cytosol]
   Genes: WP_038147577.1 and WP_038147578.1

17. Thioredoxin reductase (NADPH), EC 1.8.1.9
   H+ + NADPH + Oxidized thioredoxin -> NADP+ + Reduced thioredoxin  (cytosol)
   Genes: WP_038144174.1 or WP_038145276.1 or WP_038147008.1 or WP_038147336.1 or (WP_038144174.1 and WP_038147336.1) or (WP_038145799.1 and WP_038147336.1)

18. CYO1a
   2 H+ [cytosol] + 2 Ferricytochrome c [cytosol] + Ubiquinol [cytosol] -> 2 H+ [extracellular space] + 2 Ferrocytochrome c C42H53FeN8O6S2 [cytosol] + Ubiquinone [cytosol]

19. CYO1b
   0.5 O2 + 2 Ferrocytochrome c C42H53FeN8O6S2 -> H2O + 2 Ferricytochrome c  (cytosol)
   Genes: WP_038142495.1 and WP_038144763.1 and WP_038144766.1 and WP_038144775.1

20. Cytochrome oxidase bd (menaquinol-8: 2 protons) (periplasm)
   2 H+ [cytosol] + Menaquinol 8 [cytosol] + 0.5 O2 [cytosol] -> H2O [cytosol] + Menaquinone 8 [cytosol] + 2 H+ [periplasm]
   Genes: WP_038147813.1 and WP_038147814.1

21. Hydrogenase (menaquinone8: 2 protons) (periplasm)
   2 H+ [cytosol] + H2 [cytosol] + Menaquinone 8 [cytosol] -> Menaquinol 8 [cytosol] + 2 H+ [periplasm]
   Genes: WP_038145390.1 and WP_038145393.1 and WP_078542014.1

22. Nitrate reductase (Menaquinol-8)
   2 H+ [cytosol] + Menaquinol 8 [cytosol] + Nitrate [cytosol] -> H2O [cytosol] + Menaquinone 8 [cytosol] + Nitrite [cytosol] + 2 H+ [extracellular space]
   Genes: WP_038143977.1 and WP_038143978.1 and WP_038144063.1 and WP_063137143.1

23. L-Lactate dehydrogenase (menaquinone), EC 1.1.2.3
   L-Lactate + Menaquinone 8 -> Menaquinol 8 + Pyruvate  (cytosol)
   Genes: WP_038142521.1

24. Nitrate reductase (Menaquinol-8) (periplasm)
   2 H+ [cytosol] + Menaquinol 8 [cytosol] + Nitrate [cytosol] -> H2O [cytosol] + Menaquinone 8 [cytosol] + Nitrite [cytosol] + 2 H+ [periplasm]
   Genes: WP_038143977.1 and WP_038143978.1 and WP_038144063.1 and WP_063137143.1

25. Hydrogenase (Demethylmenaquinone-8: 2 protons), EC 1.18.99.1
   2-Demethylmenaquinone 8 [cytosol] + 2 H+ [cytosol] + H2 [cytosol] -> 2-Demethylmenaquinol 8 [cytosol] + 2 H+ [extracellular space]
   Genes: WP_038145390.1 and WP_038145393.1 and WP_078542014.1

26. Trimethylamine N-oxide reductase (demethylmenaquinol 8)
   2-Demethylmenaquinol 8 [cytosol] + H+ [extracellular space] + Trimethylamine N-oxide [extracellular space] -> 2-Demethylmenaquinone 8 [cytosol] + H2O [extracellular space] + Trimethylamine [extracellular space]

27. Hydrogenase (Demethylmenaquinone-8: 2 protons) (periplasm), EC 1.18.99.1
   2-Demethylmenaquinone 8 [cytosol] + 2 H+ [cytosol] + H2 [cytosol] -> 2-Demethylmenaquinol 8 [cytosol] + 2 H+ [periplasm]
   Genes: WP_038145390.1 and WP_038145393.1 and WP_078542014.1

28. Thiosulfate Dehydrogenase Demethylmenaquinol 8  periplasm
   2-Demethylmenaquinol 8 [cytosol] + 2 H+ [periplasm] + Thiosulfate [periplasm] -> 2-Demethylmenaquinone 8 [cytosol] + 2 H+ [cytosol] + Hydrogen sulfide [periplasm] + Sulfite [periplasm]

Genes: WP_038142495.1, WP_038144763.1, WP_038144766.1, WP_038144775.1, WP_038147813.1, WP_038147814.1, WP_038144712.1, WP_038144713.1, WP_038147722.1, WP_051856095.1, WP_081874947.1, WP_081874948.1, WP_081875004.1, WP_038148005.1, WP_038143961.1, WP_081874805.1, WP_038145390.1, WP_038145393.1, WP_078542014.1, WP_038142521.1, WP_038148580.1, WP_038147577.1, WP_038147578.1, WP_038143977.1, WP_038143978.1, WP_038144063.1, WP_063137143.1, WP_038144354.1, WP_038144174.1, WP_038145276.1, WP_038147008.1, WP_038147336.1, WP_038145799.1